Pathway: Glycine, serine and threonine metabolism - Fructilactobacillus fructivorans
KEGG pathway lfv00260
Organism: Fructilactobacillus fructivorans (Prokaryotes > Bacteria > Bacilli > Fructilactobacillus)
Genes are placed on KEGG's reference pathway by orthology. The organism may not use every step.
Class: Metabolism > Amino acid metabolism

[Threonine biosynthesis, aspartate => homoserine => threonine (module M00018, partly present)]
1) L-Aspartate => 4-Phospho-L-aspartate. ATP + L-Aspartate <=> ADP + 4-Phospho-L-aspartate (R00480, EC 2.7.2.4). Catalysed by aspartate kinase: LF543_01715.
2) 4-Phospho-L-aspartate => L-Aspartate 4-semialdehyde. L-Aspartate 4-semialdehyde + Orthophosphate + NADP+ <=> 4-Phospho-L-aspartate + NADPH + H+ (R02291, EC 1.2.1.11). Catalysed by aspartate-semialdehyde dehydrogenase: LF543_01745.
3) L-Aspartate 4-semialdehyde <=> L-Homoserine. Reaction R01773 or R01775. No gene is listed for this step.
4) L-Homoserine => O-Phospho-L-homoserine. ATP + L-Homoserine <=> ADP + O-Phospho-L-homoserine (R01771, EC 2.7.1.39). Catalysed by homoserine kinase: LF543_05525.
5) O-Phospho-L-homoserine => L-Threonine. Reaction R01466. No gene is listed for this step.

[Further reactions]
  Glycine <=> L-Serine. 5,10-Methylenetetrahydrofolate + Glycine + H2O <=> Tetrahydrofolate + L-Serine (R00945, EC 2.1.2.1). Catalysed by glycine hydroxymethyltransferase: LF543_04860.
  3-Phospho-D-glycerate <=> 3-Phosphonooxypyruvate. 3-Phospho-D-glycerate + NAD+ <=> 3-Phosphonooxypyruvate + NADH + H+ (R01513, EC 1.1.1.95). Catalysed by D-3-phosphoglycerate dehydrogenase / 2-oxoglutarate reductase: LF543_00665.
  D-Glycerate => 2-Phospho-D-glycerate. D-Glycerate + ATP <=> 2-Phospho-D-glycerate + ADP (R08572, EC 2.7.1.165). Catalysed by glycerate 2-kinase: LF543_00350.
  2-Phospho-D-glycerate <=> 3-Phospho-D-glycerate (R01518, EC 5.4.2.11). Catalysed by 2,3-bisphosphoglycerate-dependent phosphoglycerate mutase: LF543_05495, LF543_05880.
